EMBL GEMs Rhodospirillum rubrum ATCC 11170: Polyprenyl Metabolism
Organism: Rhodospirillum rubrum ATCC 11170
3 reactions and 2 genes.
The model file names no subsystems; reactions are grouped by the subsystem or pathway that their identifiers have in BiGG, VMH, KEGG or MetaCyc, so a group may be only a fragment of its pathway.

1. Decaprenyl synthase, EC 2.5.1.91
   Farnesyl diphosphate + 7 Isopentenyl diphosphate → 7 Diphosphate + All trans Decaprenyl diphosphate  (cytosol)
   Genes: YP_426677.1

2. Undecaprenyl-diphosphate synthase
   Isopentenyl diphosphate + All trans Decaprenyl diphosphate → Diphosphate + Undecaprenyl diphosphate  (cytosol)
   Genes: YP_426677.1

3. 2C-methyl-D-erythritol 2,4 cyclodiphosphate dehydratase
   2-C-methyl-D-erythritol 2,4-cyclodiphosphate + H+ → 1-hydroxy-2-methyl-2-(E)-butenyl 4-diphosphate + H2O  (cytosol)
   Genes: YP_425838.1